Organism: Legionella adelaidensis. Proteins placed by automatic annotation (unreviewed entries).

Other members. Genes: Lade_0970 (A0A0W0R5H4)

Pathway: UDP-alpha-D-xylose biosynthesis (nucleotide-sugar biosynthesis) in Legionella adelaidensis.
